7,8-dihydroneopterin triphosphate biosynthesis in Pararhizobium polonicum

Class: Cofactor biosynthesis. Proteins placed by automatic annotation (unreviewed entries).

Sub-pathway: 7,8-dihydroneopterin triphosphate from GTP
Step 1 of 1: GTP cyclohydrolase I (EC 3.5.4.16). Genes: folE (ADU59_08735, A0A1C7P624)
  GTP + H2O = 7,8-dihydroneopterin 3'-triphosphate + formate + H(+) [RHEA:17473]
